# Nitrogen metabolism - Chitinophaga pollutisoli
KEGG pathway cpol00910
Organism: Chitinophaga pollutisoli (Prokaryotes > Bacteria > Bacteroidota > Chitinophaga)
Projected from a reference pathway through KEGG orthologs, so not all of it need apply to this organism.
Only part of this genome's gene assignments is listed here.
Class: Metabolism > Energy metabolism

## Denitrification, nitrate => nitrogen (module M00529, partly present)
1) Nitrate <=> Nitrite. Reaction R00798.
2) Nitrite => Nitric oxide. Nitric oxide + H2O + Ferricytochrome c <=> Nitrite + Ferrocytochrome c + H+ (R00783, EC 1.7.2.1). Catalysed by nitrite reductase (NO-forming): nirK (WJU16_25535). Alternatively: Nitric oxide + H2O + Oxidized azurin <=> Nitrite + Reduced azurin + H+ (R00785, EC 1.7.2.1). Catalysed by nitrite reductase (NO-forming): nirK.
3) Nitric oxide => Nitrous oxide. Reaction R00294.
4) Nitrous oxide => Nitrogen. Nitrogen + 2 Ferricytochrome c + H2O <=> Nitrous oxide + 2 Ferrocytochrome c + 2 H+ (R02804, EC 1.7.2.4). Catalysed by nitrous-oxide reductase: nosZ (WJU16_08050).

## Further reactions
- Nitrite => Ammonia. Ammonia + 3 NAD+ + 2 H2O <=> Nitrite + 3 NADH + 3 H+ (R00787, EC 1.7.1.15). Catalysed by nitrite reductase (NADH) small subunit: nirD (WJU16_12480).
- L-Glutamate <=> Ammonia. L-Glutamate + NADP+ + H2O <=> 2-Oxoglutarate + Ammonia + NADPH + H+ (R00248, EC 1.4.1.13). Catalysed by glutamate synthase (NADPH) large chain: gltB (WJU16_13735).
- L-Glutamine => L-Glutamate. 2 L-Glutamate + NADP+ <=> L-Glutamine + 2-Oxoglutarate + NADPH + H+ (R00114, EC 1.4.1.13). Catalysed by glutamate synthase (NADPH) large chain: gltB.
